RNA processing > RNA modification > tRNA maturation > tRNA methylation > TRM11-TRM112 tRNA guanine-methyltransferase complex
Oryza sativa Japonica Group, MapMan bin assignment (MapMan store resource 541)

Identifier: 16.2.4.12.5
Parent bin: RNA processing > RNA modification > tRNA maturation > tRNA methylation
Child terms with annotated genes: RNA processing > RNA modification > tRNA maturation > tRNA methylation > TRM11-TRM112 tRNA guanine-methyltransferase complex > component TRM11 (1); RNA processing > RNA modification > tRNA maturation > tRNA methylation > TRM11-TRM112 tRNA guanine-methyltransferase complex > component TRM112 (1)

RNA processing > RNA modification > tRNA maturation > tRNA methylation > TRM11-TRM112 tRNA guanine-methyltransferase complex > component TRM11 (1):
- LOC4329664 (uncharacterized LOC4329664)

RNA processing > RNA modification > tRNA maturation > tRNA methylation > TRM11-TRM112 tRNA guanine-methyltransferase complex > component TRM112 (1):
LOC4343952
